One subsystem of AGORA2 Streptococcus constellatus subsp pharyngis SK1060, a genome-scale metabolic model of Streptococcus constellatus subsp pharyngis SK1060, version 2.01: 59 reactions and 38 genes.

- ATP + Deoxycytidine ⇌ ADP + dCMP + H+ in the cytosol. deoxycytidine kinase (EC 2.7.1.74), no gene assigned.
- ATP + dCMP ⇌ ADP + dCDP in the cytosol. Cytidylate Kinase (dCMP) (EC 2.7.4.13, 2.7.4.14, 2.7.4.25), encoded by g.23362.CDS.1636 or g.23362.CDS.1565 or g.23362.CDS.1454. Rhea 25097; KEGG R01665; MetaNetX MNXR97053.
- AMP + dCTP ⇌ ADP + dCDP in the cytosol. adenylate kinase (dCTP), encoded by 1035184.3.peg.1954 or 1035184.3.peg.1955.
- ATP + dCDP ⇌ ADP + dCTP in the cytosol. Nucleoside-Diphosphate Kinase (ATP:dCDP) (EC 2.7.4.6), encoded by g.23362.CDS.28. Rhea 27681; KEGG R02326; MetaNetX MNXR101939.
- AMP + ATP ⇌ 2 ADP in the cytosol. Adenylate Kinase (EC 2.7.4.3), encoded by 1035184.3.peg.1954 or 1035184.3.peg.1955. Rhea 12976; KEGG R00127; MetaNetX MNXR95450.
- AMP + GTP ⇌ ADP + GDP in the cytosol. Adentylate Kinase (GTP) (EC 2.7.4.10, 2.7.4.4), encoded by 1035184.3.peg.1954 or 1035184.3.peg.1955. MetaNetX MNXR95452.
- ATP → 3,5-cyclic AMP(1-) + Diphosphate in the cytosol. Adenylate Cyclase (EC 4.6.1.1), encoded by ((g.23362.CDS.758)) or ((g.23362.CDS.758)). Rhea 15392; KEGG R00089; MetaNetX MNXR95444.
- Adenosine + ATP → ADP + AMP + H+ in the cytosol. Adenosine Kinase (EC 2.7.1.20, 2.7.1.74), encoded by g.23362.CDS.79. Rhea 20827; KEGG R00185; MetaNetX MNXR95456.
- ADPribose + H2O → AMP + 2 H+ + alpha-D-Ribose 5-phosphate in the cytosol. ADPribose Diphosphatase (EC 3.6.1.13), encoded by g.23362.CDS.627. MetaNetX MNXR95480.
- H2O + adenosine 3,5-bismonophosphate(4-) → AMP + phosphate in the cytosol. 3, 5-Bisphosphate Nucleotidase (EC 3.1.3.7, 3.1.3.97), no gene assigned. Rhea 10043; KEGG R00188; MetaNetX MNXR96321.
- ATP + Cytidine → ADP + CMP + H+ in the cytosol. ATPcytidine 5-Phosphotransferase (EC 2.7.1.213, 2.7.1.48), encoded by g.23362.CDS.1858. Rhea 24677; KEGG R00513; MetaNetX MNXR97041.
- Cytidine + GTP → CMP + GDP + H+ in the cytosol. cytidine kinase (GTP) (EC 2.7.1.213, 2.7.1.48), encoded by g.23362.CDS.1858. Rhea 28165; KEGG R00517; MetaNetX MNXR97042.
- ATP + CMP ⇌ ADP + CDP in the cytosol. Cytidylate Kinase (CMP) (EC 2.7.4.14, 2.7.4.25), encoded by g.23362.CDS.1636 or g.23362.CDS.1565 or g.23362.CDS.1454. Rhea 11603; KEGG R00512; MetaNetX MNXR97047.
- AMP + CTP ⇌ ADP + CDP in the cytosol. adenylate kinase (CTP), encoded by 1035184.3.peg.1954 or 1035184.3.peg.1955.
- ATP + CDP ⇌ ADP + CTP in the cytosol. Nucleoside-Diphosphate Kinase (ATP:CDP) (EC 2.7.4.6), encoded by g.23362.CDS.28. Rhea 25240; KEGG R00570; MetaNetX MNXR101936.
- CTP + Reduced thioredoxin → dCTP + H2O + Oxidized thioredoxin in the cytosol. ribonucleoside-triphosphate reductase (CTP) (EC 1.17.4.2), encoded by g.23362.CDS.438 or g.23362.CDS.2213. KEGG R02022; MetaNetX MNXR104076.
- CDP + Reduced thioredoxin → dCDP + H2O + Oxidized thioredoxin in the cytosol. Ribonucleoside-Diphosphate Reductase (CDP) (EC 1.17.4.1), encoded by (g.23362.CDS.1487) and (g.23362.CDS.2101) and (g.23362.CDS.1544 or g.23362.CDS.1658). KEGG R02024; MetaNetX MNXR104064.
- ATP + 2-deoxyadenosine → ADP + dAMP(2-) + H+ in the cytosol. Deoxyadenosine Kinase (EC 2.7.1.145, 2.7.1.74, 2.7.1.76), encoded by (g.23362.CDS.1138) and (g.23362.CDS.1138). Rhea 23455; KEGG R02089; MetaNetX MNXR97079.
- ATP + dAMP(2-) ⇌ ADP + dADP in the cytosol. ATP:AMP Phosphotransferase Ec:2.7.4.11, encoded by g.23362.CDS.2143 or g.23362.CDS.2070. MetaNetX MNXR68634.
- AMP + dATP ⇌ ADP + dADP in the cytosol. adenylate kinase (dATP), encoded by 1035184.3.peg.1954 or 1035184.3.peg.1955.
- dATP + GMP ⇌ dADP + GDP in the cytosol. guanylate kinase (GMPdATP) (EC 2.7.4.8), encoded by g.23362.CDS.194. MetaNetX MNXR69139.
- ATP + dADP ⇌ ADP + dATP in the cytosol. Nucleoside-Diphosphate Kinase (ATP:dADP) (EC 2.7.4.6), encoded by g.23362.CDS.28. Rhea 27677; KEGG R01137; MetaNetX MNXR101940.
- ATP + Deoxyuridine → ADP + dUMP + H+ in the cytosol. Deoxyuridine Kinase (ATP:Deoxyuridine) (EC 2.7.1.145, 2.7.1.21), encoded by g.23362.CDS.31. Rhea 28209; KEGG R02099; MetaNetX MNXR97817.
- dUMP + 5,10-Methylenetetrahydrofolate → 7,8-Dihydrofolate + dTMP in the cytosol. Thymidylate Synthase (EC 2.1.1.45), encoded by g.23362.CDS.743. KEGG R02101; MetaNetX MNXR104889.
- ATP + dTMP → ADP + dTDP in the cytosol. DTMP Kinase (EC 2.7.4.12, 2.7.4.13, 2.7.4.9), encoded by g.23362.CDS.415. Rhea 13520; KEGG R02094; MetaNetX MNXR97804.
- AMP + dTTP ⇌ ADP + dTDP in the cytosol. adenylate kinase (dTTP), encoded by 1035184.3.peg.1954 or 1035184.3.peg.1955.
- ATP + dTDP ⇌ ADP + dTTP in the cytosol. Nucleoside-Diphosphate Kinase (ATP:dTDP) (EC 2.7.4.6), encoded by g.23362.CDS.28. Rhea 27685; KEGG R02093; MetaNetX MNXR101937.
- ATP + dUMP ⇌ ADP + dUDP in the cytosol. ATP:dUMP Phosphotransferase (EC 3.2.1.18), encoded by ((g.23362.CDS.430)) or ((g.23362.CDS.194)). MetaNetX MNXR70065.
- AMP + dUTP ⇌ ADP + dUDP in the cytosol. adenylate kinase (dUTP), encoded by 1035184.3.peg.1954 or 1035184.3.peg.1955.
- ATP + dUDP ⇌ ADP + dUTP in the cytosol. Nucleoside-Diphosphate Kinase (ATP:dUDP) (EC 2.7.4.6), encoded by g.23362.CDS.28. Rhea 28585; KEGG R02331; MetaNetX MNXR101938.
- Deoxyuridine + phosphate ⇌ 2-Deoxy-D-ribose 1-phosphate + uracil in the cytosol. Deoxyuridine Phosphorylase (EC 2.4.2.1, 2.4.2.2, 2.4.2.3, 2.4.2.4), encoded by ((g.23362.CDS.1223 or g.23362.CDS.1916 or g.23362.CDS.1340)) or ((g.23362.CDS.372)). Rhea 22827; KEGG R02484; MetaNetX MNXR97818.
- ATP + GDP ⇌ ADP + GTP in the cytosol. Nucleoside-Diphosphate Kinase (ATP:GDP) (EC 2.7.4.6), encoded by g.23362.CDS.28. Rhea 27689; KEGG R00330; MetaNetX MNXR96119.
- ATP + UDP ⇌ ADP + UTP in the cytosol. Nucleoside-Diphosphate Kinase (ATP:UDP) (EC 2.7.4.6), encoded by 1035184.3.peg.868. Rhea 25101; KEGG R00156; MetaNetX MNXR101935.
- ATP + Ammonium + UTP → ADP + CTP + 2 H+ + phosphate in the cytosol. CTP Synthase (NH3) (EC 6.3.4.2), encoded by g.23362.CDS.1197 or g.23362.CDS.969. Rhea 16600; KEGG R00571; MetaNetX MNXR96944.
- Cytidine + UTP → CMP + H+ + UDP in the cytosol. UTPcytidine 5-phosphotransferase (EC 2.7.1.48), encoded by g.23362.CDS.1858. MetaNetX MNXR73672.
- Reduced thioredoxin + UTP → dUTP + H2O + Oxidized thioredoxin in the cytosol. ribonucleoside-triphosphate reductase (UTP) (EC 1.17.4.2), encoded by g.23362.CDS.2213 or g.23362.CDS.438. KEGG R02023; MetaNetX MNXR104079.
- AMP + UTP ⇌ ADP + UDP in the cytosol. Uridine triphosphate:AMP phosphotransferase (EC 2.7.4.10), encoded by 1035184.3.peg.1954 or 1035184.3.peg.1955. MetaNetX MNXR73615.
- Adenosine + phosphate ⇌ Adenine + alpha-D-Ribose 1-phosphate in the cytosol. Purine-Nucleoside Phosphorylase (Adenosine) (EC 2.4.2.1), encoded by g.23362.CDS.1223 or g.23362.CDS.1340 or g.23362.CDS.1916. Rhea 27645; KEGG R01561; MetaNetX MNXR103343.
- phosphate + xanthosine ⇌ alpha-D-Ribose 1-phosphate + Xanthine in the cytosol. Purine-Nucleoside Phosphorylase (Xanthosine) (EC 2.4.2.-, 2.4.2.1), encoded by g.23362.CDS.1916 or g.23362.CDS.1340 or g.23362.CDS.1223. Rhea 27641; KEGG R02297; MetaNetX MNXR103349.
- ADP + Reduced thioredoxin → dADP + H2O + Oxidized thioredoxin in the cytosol. Ribonucleoside-Diphosphate Reductase (ADP) (EC 1.17.4.1), encoded by (g.23362.CDS.1658 or g.23362.CDS.1544) and (g.23362.CDS.2101) and (g.23362.CDS.1487). KEGG R02017; MetaNetX MNXR104060.
- GDP + Reduced thioredoxin → dGDP + H2O + Oxidized thioredoxin in the cytosol. Ribonucleoside-Diphosphate Reductase (GDP) (EC 1.17.4.1), encoded by (g.23362.CDS.1487) and (g.23362.CDS.2101) and (g.23362.CDS.1544 or g.23362.CDS.1658). KEGG R02019; MetaNetX MNXR104062.
- AMP + dGTP ⇌ ADP + dGDP in the cytosol. adenylate kinase (dGTP), encoded by 1035184.3.peg.1954 or 1035184.3.peg.1955.
- ATP + dGMP ⇌ ADP + dGDP in the cytosol. Deoxyguanylate Kinase (dGMP:ATP) (EC 2.7.4.12, 2.7.4.13, 2.7.4.8), encoded by ((g.23362.CDS.194)) or ((g.23362.CDS.194)). Rhea 12700; KEGG R02090; MetaNetX MNXR97320.
- ATP + dGDP ⇌ ADP + dGTP in the cytosol. Nucleoside-Diphosphate Kinase (ATP:dGDP) (EC 2.7.4.6), encoded by g.23362.CDS.28. Rhea 27693; KEGG R01857; MetaNetX MNXR96118.
- dGTP + H2O → Deoxyguanosine + triphosphate(5-) in the cytosol. Nucleoside triphosphate tripolyhydrolase (EC 3.1.5.1), encoded by g.23362.CDS.713 or g.23362.CDS.819. MetaNetX MNXR69563.
- ATP + Deoxyguanosine → ADP + dGMP + H+ in the cytosol. ATP:Deoxyguanosine 5-Phosphotransferase (EC 2.7.1.113), encoded by ((g.23362.CDS.1138) and (g.23362.CDS.1138)) or ((g.23362.CDS.1138)). MetaNetX MNXR1527.
- AMP + triphosphate(5-) ⇌ ADP + Diphosphate in the cytosol. adenylate kinase (Inorganic triphosphate) (EC 2.7.4.3), encoded by g.23362.CDS.2143 or g.23362.CDS.2070. MetaNetX MNXR480.
- Reduced thioredoxin + UDP → dUDP + H2O + Oxidized thioredoxin in the cytosol. Ribonucleoside-Diphosphate Reductase (UDP) (EC 1.17.4.1), encoded by (g.23362.CDS.1487) and (g.23362.CDS.2101) and (g.23362.CDS.1658 or g.23362.CDS.1544). KEGG R02018; MetaNetX MNXR104066.
- ATP + Reduced thioredoxin → dATP + H2O + Oxidized thioredoxin in the cytosol. ribonucleoside-triphosphate reductase (ATP) (EC 1.17.4.2), encoded by g.23362.CDS.2213 or g.23362.CDS.438. KEGG R02014; MetaNetX MNXR104070.
- GTP + Reduced thioredoxin → dGTP + H2O + Oxidized thioredoxin in the cytosol. ribonucleoside-triphosphate reductase (GTP) (EC 1.17.4.2), encoded by g.23362.CDS.438 or g.23362.CDS.2213. KEGG R02020; MetaNetX MNXR104073.
- ATP + Thymidine → ADP + dTMP + H+ in the cytosol. Thymidine Kinase (ATP:Thymidine) (EC 2.7.1.145, 2.7.1.21), encoded by g.23362.CDS.31. KEGG R01567; MetaNetX MNXR104885.
- ATP + UMP ⇌ ADP + UDP in the cytosol. UMP Kinase (EC 2.7.4.14, 2.7.4.22, 2.7.4.4), encoded by 1035184.3.peg.334. KEGG R00158; MetaNetX MNXR105118.
- L-aspartate + GTP + IMP → N6-(1,2-Dicarboxyethyl)-AMP + GDP + 2 H+ + phosphate in the cytosol. Adenylosuccinate Synthase (EC 6.3.4.4), encoded by 1035184.3.peg.2249. Rhea 15756; KEGG R01135; MetaNetX MNXR95495.
- Cytidine + ITP(3-) → CMP + H+ + IDP(3-) in the cytosol. ITPcytidine 5-phosphotransferase (EC 2.7.4.14), encoded by g.23362.CDS.1636 or g.23362.CDS.1454 or g.23362.CDS.1565. MetaNetX MNXR73711.
- ATP + IDP(3-) ⇌ ADP + ITP(3-) in the cytosol. Nucleoside-Diphosphate Kinase (ATP:IDP) (EC 2.7.4.6), encoded by g.23362.CDS.28. Rhea 30350; KEGG R00722; MetaNetX MNXR101941.
- ATP + GMP ⇌ ADP + GDP in the cytosol. Guanylate Kinase (GMP:ATP) (EC 2.7.4.8), encoded by ((g.23362.CDS.194)) or ((g.23362.CDS.194)). Rhea 20783; KEGG R00332; MetaNetX MNXR100144.
- GMP + 2 H+ + NADPH → IMP + NADP+ + Ammonium in the cytosol. GMP Reductase (EC 1.7.1.7), encoded by g.23362.CDS.488. Rhea 17188; KEGG R01134; MetaNetX MNXR100382.
- H2O + IMP + NAD+ → H+ + NADH + Xanthosine 5-phosphate in the cytosol. IMP Dehydrogenase (EC 1.1.1.205), encoded by 1035184.3.peg.1911. Rhea 11711; KEGG R01130; MetaNetX MNXR100830.
- ATP + L-glutamine + H2O + Xanthosine 5-phosphate → AMP + L-glutamate + GMP + 2 H+ + Diphosphate in the cytosol. GMP Synthase (EC 6.3.5.2), encoded by 1035184.3.peg.752. Rhea 11683; KEGG R01231; MetaNetX MNXR100384.

Genes: 1035184.3.peg.1954, 1035184.3.peg.1955, g.23362.CDS.2143, g.23362.CDS.2070, g.23362.CDS.758, g.23362.CDS.79, g.23362.CDS.627, 1035184.3.peg.2249, g.23362.CDS.1197, g.23362.CDS.969, g.23362.CDS.1858, g.23362.CDS.1636, g.23362.CDS.1454, g.23362.CDS.1565, g.23362.CDS.1138, g.23362.CDS.194, g.23362.CDS.415, g.23362.CDS.31, g.23362.CDS.1223, g.23362.CDS.1916, g.23362.CDS.1340, g.23362.CDS.372, g.23362.CDS.488, 1035184.3.peg.752, 1035184.3.peg.1911, g.23362.CDS.28, 1035184.3.peg.868, g.23362.CDS.713, g.23362.CDS.819, g.23362.CDS.1658, g.23362.CDS.1544, g.23362.CDS.2101, g.23362.CDS.1487, g.23362.CDS.2213, g.23362.CDS.438, g.23362.CDS.743, 1035184.3.peg.334, g.23362.CDS.430

Subsystem: Nucleotide interconversion